Gluconeogenesis in Leptospira jelokensis

Class: Carbohydrate biosynthesis. Proteins placed by automatic annotation (unreviewed entries).

Member: glucose-6-phosphate isomerase (EC 5.3.1.9). Genes: pgi (EHQ62_12580, A0A4Z0ZSV3)
  alpha-D-glucose 6-phosphate = beta-D-fructose 6-phosphate [RHEA:11816]
Member: triose-phosphate isomerase (EC 5.3.1.1). Genes: tpiA (EHQ62_09525, A0A4Z0ZTQ7)
  D-glyceraldehyde 3-phosphate = dihydroxyacetone phosphate [RHEA:18585]
Member: phosphoenolpyruvate carboxykinase (ATP) (EC 4.1.1.49). Genes: pckA (EHQ62_17280, A0A4Z1A1N9)
  oxaloacetate + ATP = phosphoenolpyruvate + ADP + CO2 [RHEA:18617]
